# RNA biosynthesis > transcriptional regulation > B3  transcription factor superfamily > transcription factor (REM)

Organism: Pisum sativum
Source: MapMan bin assignment (PLAZA 5.0)

Genes assigned to this bin (25):
- Psat0s3452g0040
- Psat0s4104g0040
- Psat0s5759g0040
- Psat1g027960
- Psat2g050840
- Psat4g087000
- Psat4g120360
- Psat4g122800
- Psat5g043480
- Psat5g077200
- Psat5g077240
- Psat5g198760
- Psat5g198800
- Psat5g198880
- Psat5g200760
- Psat5g200800
- Psat5g201080
- Psat6g011480
- Psat6g011520
- Psat6g011600
- Psat6g011640
- Psat6g047560
- Psat6g107320
- Psat6g108560
- Psat7g070000

Identifier: 15.5.5.2
Parent bin: RNA biosynthesis > transcriptional regulation > B3  transcription factor superfamily
